# Propanoate metabolism - Acinetobacter lactucae
KEGG pathway alc00640
Organism: Acinetobacter lactucae (Prokaryotes > Bacteria > other Gammaproteobacteria > Acinetobacter)
Projected from a reference pathway through KEGG orthologs, so not all of it need apply to this organism.
Class: Metabolism > Carbohydrate metabolism

Methylcitrate cycle (module M00982, complete in this genome)
1. Oxaloacetate + Propanoyl-CoA <=> 2-Methylcitrate. 2-Methylcitrate + CoA <=> Propanoyl-CoA + Oxaloacetate + H2O (R00931, EC 2.3.3.5). Catalysed by 2-methylcitrate synthase: OTEC02_18385.
2. 2-Methylcitrate => 2-Methyl-trans-aconitate. 2-Methylcitrate <=> 2-Methyl-trans-aconitate + H2O (R11263, EC 4.2.1.117). Catalysed by 2-methylcitrate dehydratase (2-methyl-trans-aconitate forming): OTEC02_18380.
3. 2-Methyl-trans-aconitate <=> (Z)-But-2-ene-1,2,3-tricarboxylate (R11264, EC 5.3.3.-). Catalysed by 2-methylaconitate isomerase: OTEC02_03650.
4. (Z)-But-2-ene-1,2,3-tricarboxylate <=> (2S,3R)-3-Hydroxybutane-1,2,3-tricarboxylate. (2S,3R)-3-Hydroxybutane-1,2,3-tricarboxylate <=> (Z)-But-2-ene-1,2,3-tricarboxylate + H2O (R04425, EC 4.2.1.99). Catalysed by aconitate hydratase A / 2-methylisocitrate dehydratase: OTEC02_16000.
5. (2S,3R)-3-Hydroxybutane-1,2,3-tricarboxylate <=> Succinate. (2S,3R)-3-Hydroxybutane-1,2,3-tricarboxylate <=> Pyruvate + Succinate (R00409, EC 4.1.3.30). Catalysed by isocitrate/methylisocitrate lyase: OTEC02_13840; methylisocitrate lyase: OTEC02_18390.
6. Succinate => Fumarate. Quinone + Succinate <=> Hydroquinone + Fumarate (R02164, EC 1.3.5.1). Catalysed by succinate dehydrogenase flavoprotein subunit: OTEC02_03945; succinate dehydrogenase iron-sulfur subunit: sdhB (OTEC02_03950); succinate dehydrogenase cytochrome b subunit: OTEC02_03935; succinate dehydrogenase membrane anchor subunit: OTEC02_03940.
7. Fumarate => (S)-Malate. (S)-Malate <=> Fumarate + H2O (R01082, EC 4.2.1.2). Catalysed by fumarate hydratase, class I: OTEC02_16345; fumarate hydratase, class II: OTEC02_07485.
8. (S)-Malate => Oxaloacetate. (S)-Malate + NAD+ <=> Oxaloacetate + NADH + H+ (R00342, EC 1.1.1.37). Catalysed by malate dehydrogenase: OTEC02_02395. Alternatively: (S)-Malate + Quinone <=> Oxaloacetate + Hydroquinone (R00361, EC 1.1.5.4). Catalysed by malate dehydrogenase (quinone): OTEC02_14255.

Further reactions
* Propanoyl-CoA <=> Propenoyl-CoA. Electron-transferring flavoprotein + Propanoyl-CoA <=> Reduced electron-transferring flavoprotein + Propenoyl-CoA (R04432, EC 1.3.8.1). Catalysed by butyryl-CoA dehydrogenase: OTEC02_18185.
* Propenoyl-CoA <=> 3-Hydroxypropionyl-CoA. 3-Hydroxypropionyl-CoA <=> Propenoyl-CoA + H2O (R03045, EC 4.2.1.17). Catalysed by enoyl-CoA hydratase: OTEC02_11400, OTEC02_11715, OTEC02_18180; 3-hydroxyacyl-CoA dehydrogenase / enoyl-CoA hydratase / 3-hydroxybutyryl-CoA epimerase: OTEC02_03160; 3-hydroxyacyl-CoA dehydrogenase / enoyl-CoA hydratase / 3-hydroxybutyryl-CoA epimerase / enoyl-CoA isomerase: OTEC02_17245.
* 3-Oxopropanoate => Acetyl-CoA. 3-Oxopropanoate + CoA + NAD+ <=> Acetyl-CoA + CO2 + NADH + H+ (R00705, EC 1.2.1.18, 1.2.1.27). Catalysed by malonate-semialdehyde dehydrogenase (acetylating) / methylmalonate-semialdehyde dehydrogenase: OTEC02_09075, OTEC02_18200.
* 3-Oxopropanoate => Acetyl-CoA. 3-Oxopropanoate + CoA + NADP+ <=> Acetyl-CoA + CO2 + NADPH + H+ (R00706, EC 1.2.1.18). Catalysed by malonate-semialdehyde dehydrogenase (acetylating) / methylmalonate-semialdehyde dehydrogenase: OTEC02_09075, OTEC02_18200.
* Propanoyl-CoA => (S)-Methylmalonyl-CoA. ATP + Propanoyl-CoA + HCO3- <=> ADP + Orthophosphate + (S)-Methylmalonyl-CoA (R01859, EC 6.4.1.3). Catalysed by acetyl-CoA/propionyl-CoA/long-chain acyl-CoA carboxylase, biotin carboxylase, biotin carboxyl carrier protein: OTEC02_12085.
* Propanoyl-CoA <=> Propionyladenylate. Propionyladenylate + CoA <=> AMP + Propanoyl-CoA (R00926, EC 6.2.1.1). Catalysed by acetyl-CoA synthetase: OTEC02_00880, OTEC02_18190.
* Propionyladenylate <=> Propanoate. ATP + Propanoate <=> Diphosphate + Propionyladenylate (R01354, EC 6.2.1.1). Catalysed by acetyl-CoA synthetase: OTEC02_00880, OTEC02_18190.
* Propanoyl phosphate <=> Propanoyl-CoA. Propanoyl-CoA + Orthophosphate <=> Propanoyl phosphate + CoA (R00921, EC 2.3.1.8). Catalysed by phosphate acetyltransferase: OTEC02_16340.
* Enzyme N6-(dihydrolipoyl)lysine => Enzyme N6-(lipoyl)lysine. Enzyme N6-(dihydrolipoyl)lysine + NAD+ <=> Enzyme N6-(lipoyl)lysine + NADH + H+ (R07618, EC 1.8.1.4). Catalysed by dihydrolipoyl dehydrogenase: OTEC02_02635, OTEC02_03975, OTEC02_09760.
* 3-Oxopropanoate <=> beta-Alanine. L-Alanine + 3-Oxopropanoate <=> Pyruvate + beta-Alanine (R00907, EC 2.6.1.18). Catalysed by beta-alanine--pyruvate transaminase: OTEC02_09070.
* beta-Alanine <=> 3-Oxopropanoate. beta-Alanine + 2-Oxoglutarate <=> 3-Oxopropanoate + L-Glutamate (R00908, EC 2.6.1.19). Catalysed by 4-aminobutyrate aminotransferase: OTEC02_01035.
* Acetyl-CoA => Malonyl-CoA. ATP + Acetyl-CoA + HCO3- <=> ADP + Orthophosphate + Malonyl-CoA (R00742, EC 6.4.1.2). Catalysed by acetyl-CoA carboxylase, biotin carboxylase subunit: OTEC02_07305; acetyl-CoA carboxylase carboxyl transferase subunit alpha: OTEC02_15735; acetyl-CoA carboxylase carboxyl transferase subunit beta: OTEC02_03085; acetyl-CoA carboxylase biotin carboxyl carrier protein: OTEC02_07310; acetyl-CoA/propionyl-CoA/long-chain acyl-CoA carboxylase, biotin carboxylase, biotin carboxyl carrier protein: OTEC02_12085.
* (S)-Methylmalonate semialdehyde => Propanoyl-CoA. (S)-Methylmalonate semialdehyde + CoA + NAD+ <=> Propanoyl-CoA + CO2 + NADH + H+ (R00935, EC 1.2.1.27). Catalysed by malonate-semialdehyde dehydrogenase (acetylating) / methylmalonate-semialdehyde dehydrogenase: OTEC02_09075, OTEC02_18200.
* Succinate <=> Succinyl-CoA. ATP + Succinate + CoA <=> ADP + Orthophosphate + Succinyl-CoA (R00405, EC 6.2.1.5). Catalysed by succinyl-CoA synthetase alpha subunit: OTEC02_03985; succinyl-CoA synthetase beta subunit: OTEC02_03980.

Modules complete in this genome
* Methylcitrate cycle (M00982)
